EMBL GEMs Thermosynechococcus elongatus BP 1: Glycolysis / Gluconeogenesis
Organism: Thermosynechococcus elongatus BP 1
22 reactions and 31 genes.
The model file names no subsystems; reactions are grouped by the subsystem or pathway that their identifiers have in BiGG, VMH, KEGG or MetaCyc, so a group may be only a fragment of its pathway.

1. Enolase, EC 4.2.1.11
   D-Glycerate 2-phosphate <=> H2O + Phosphoenolpyruvate  (cytosol)
   Genes: NP_681447.1

2. Pyruvate kinase, EC 2.7.1.40
   ADP + H+ + Phosphoenolpyruvate => ATP + Pyruvate  (cytosol)
   Genes: NP_681306.1 or NP_683065.1

3. Pyruvate dehydrogenase, EC 2.3.1.12
   CoA + NAD+ + Pyruvate => Acetyl-CoA + CO2 + NADH  (cytosol)
   Genes: NP_680995.1 and NP_681658.1 and NP_682089.1

4. Phosphoenolpyruvate synthase, EC 2.7.9.2
   ATP + H2O + Pyruvate => AMP + 2 H+ + Phosphoenolpyruvate + Phosphate  (cytosol)
   Genes: NP_681373.1 or NP_681554.1

5. Glucose-1-phosphatase, EC 3.1.3.10
   D-Glucose 1-phosphate + H2O => D-Glucose + Phosphate  (periplasm)
   Genes: NP_682077.1

6. Glucose 6 phosphate isomerase, EC 5.3.1.9
   Beta D glucose 6 phosphate <=> D-Fructose 6-phosphate  (cytosol)
   Genes: NP_681506.1

7. Fructose 6-phosphate aldolase, EC 4.1.2
   D-Fructose 6-phosphate <=> Dihydroxyacetone + Glyceraldehyde 3-phosphate  (cytosol)

8. Fructose-bisphosphate aldolase, EC 4.1.2.13
   D-Fructose 1,6-bisphosphate <=> Dihydroxyacetone phosphate + Glyceraldehyde 3-phosphate  (cytosol)
   Genes: NP_681166.1

9. Triose-phosphate isomerase, EC 5.3.1.1
   Dihydroxyacetone phosphate <=> Glyceraldehyde 3-phosphate  (cytosol)
   Genes: NP_681756.1

10. Glyceraldehyde-3-phosphate dehydrogenase, EC 1.2.1.59
   Glyceraldehyde 3-phosphate + NAD+ + Phosphate <=> 3-Phospho-D-glyceroyl phosphate + H+ + NADH  (cytosol)
   Genes: NP_680834.1 or NP_682731.1

11. Glyceraldehyde-3-phosphate dehydrogenase (NAD(P)+) (phosphorylating), EC 1.2.1.59
   3-Phospho-D-glyceroyl phosphate + H+ + NADPH => Glyceraldehyde 3-phosphate + NADP+ + Phosphate  (cytosol)
   Genes: NP_682256.1

12. Phosphoglycerate kinase, EC 2.7.2.3
   3-Phospho-D-glycerate + ATP <=> 3-Phospho-D-glyceroyl phosphate + ADP  (cytosol)
   Genes: NP_683058.1

13. Phosphofructokinase, EC 2.7.1.11
   ATP + D-Fructose 6-phosphate => ADP + D-Fructose 1,6-bisphosphate + H+  (cytosol)
   Genes: NP_682106.1

14. Fructose-bisphosphatase, EC 3.1.3.11
   D-Fructose 1,6-bisphosphate + H2O => D-Fructose 6-phosphate + Phosphate  (cytosol)
   Genes: NP_681331.1 or NP_682066.1

15. Glucose-6-phosphate isomerase, EC 5.3.1.9
   D-Glucose 6-phosphate <=> D-Fructose 6-phosphate  (cytosol)
   Genes: NP_681506.1

16. Hexokinase (D-glucose:ATP), EC 2.7.1.2
   ATP + D-Glucose => ADP + D-Glucose 6-phosphate + H+  (cytosol)
   Genes: NP_682285.1 or NP_683145.1

17. Phosphoglycerate mutase, EC 5.4.2.12
   D-Glycerate 2-phosphate <=> 3-Phospho-D-glycerate  (cytosol)
   Genes: NP_680942.1 or NP_682018.1 or NP_682056.1 or NP_682149.1 or NP_682322.1

18. 1,4-alpha-glucan branching enzyme (glycogen -> bglycogen), EC 2.4.1.18
   Glycogen => Branching glycogen  (cytosol)
   Genes: NP_681368.1

19. Glycogen phosphorylase, EC 2.4.1.1
   Branching glycogen + Phosphate => D-Glucose 1-phosphate  (cytosol)
   Genes: NP_681571.1

20. Glucose-1-phosphate adenylyltransferase, EC 2.7.7.27
   ATP + D-Glucose 1-phosphate + H+ => ADPglucose + Diphosphate  (cytosol)
   Genes: NP_682077.1

21. Glycogen synthase (ADPGlc), EC 2.4.1.21
   ADPglucose => ADP + Glycogen + H+  (cytosol)
   Genes: NP_681033.1 or NP_681552.1

22. Glycogen phosphorylase
   Glycogen + Phosphate => D-Glucose 1-phosphate  (cytosol)
   Genes: NP_681368.1 or NP_681571.1 or NP_682042.1

Genes: NP_681447.1, NP_681166.1, NP_681331.1, NP_682066.1, NP_682077.1, NP_681506.1, NP_680834.1, NP_682731.1, NP_682256.1, NP_681368.1, NP_681571.1, NP_682042.1, NP_681033.1, NP_681552.1, NP_682285.1, NP_683145.1, NP_680995.1, NP_681658.1, NP_682089.1, NP_682106.1, NP_683058.1, NP_680942.1, NP_682018.1, NP_682056.1, NP_682149.1, NP_682322.1, NP_681373.1, NP_681554.1, NP_681306.1, NP_683065.1, NP_681756.1